A KEGG organism pathway
Organism: Bacillus arachidis (Prokaryotes > Bacteria > Bacilli > Bacillus)
Projected from a reference pathway through KEGG orthologs, so not all of it need apply to this organism.

Reactions:
* Chloroacetaldehyde => Chloroacetic acid. Chloroacetaldehyde + NAD+ + H2O <=> Chloroacetic acid + NADH + H+ (R05286, EC 1.2.1.3). Catalysed by aldehyde dehydrogenase (NAD+): QRY57_17495, QRY57_23625, QRY57_08215, QRY57_16245.
* Chloroacetic acid => Glycolate. Chloroacetic acid + H2O <=> Glycolate + Hydrochloric acid (R05287, EC 3.8.1.2). Catalysed by 2-haloacid dehalogenase: QRY57_26555.
* trans-3-Chloro-2-propene-1-ol => trans-3-Chloroallyl aldehyde. trans-3-Chloro-2-propene-1-ol + NAD+ <=> trans-3-Chloroallyl aldehyde + NADH + H+ (R05233, EC 1.1.1.1). Catalysed by alcohol dehydrogenase: QRY57_12445; acetaldehyde dehydrogenase / alcohol dehydrogenase: adhE (QRY57_21560); alcohol dehydrogenase, propanol-preferring: adhP (QRY57_15690).
* trans-3-Chloroallyl aldehyde => trans-3-Chloroacrylic acid. trans-3-Chloroallyl aldehyde + H2O <=> trans-3-Chloroacrylic acid + 2 H+ (R05237, EC 1.2.1.3). Catalysed by aldehyde dehydrogenase (NAD+): QRY57_17495, QRY57_23625, QRY57_08215, QRY57_16245.
* cis-3-Chloro-2-propene-1-ol => cis-3-Chloroallyl aldehyde. cis-3-Chloro-2-propene-1-ol + NAD+ <=> cis-3-Chloroallyl aldehyde + NADH + H+ (R05234, EC 1.1.1.1). Catalysed by alcohol dehydrogenase: QRY57_12445; acetaldehyde dehydrogenase / alcohol dehydrogenase: adhE; alcohol dehydrogenase, propanol-preferring: adhP.
* cis-3-Chloroallyl aldehyde => cis-3-Chloroacrylic acid. cis-3-Chloroallyl aldehyde + H2O <=> cis-3-Chloroacrylic acid + 2 H+ (R05238, EC 1.2.1.3). Catalysed by aldehyde dehydrogenase (NAD+): QRY57_17495, QRY57_23625, QRY57_08215, QRY57_16245.

Compounds on the reference map, across all species:
CO2; Acetyl-CoA; Glyoxylate; Formate; Formaldehyde; Acetaldehyde; Glycolate; Oxalate; 3-Oxopropanoate; CO; Ethylene glycol; Acetylene; Dichloromethane; Ethylene; Ethylene oxide; trans-1,3-Dichloropropene; cis-1,3-Dichloropropene; trans-3-Chloro-2-propene-1-ol; cis-3-Chloro-2-propene-1-ol; trans-3-Chloroallyl aldehyde; trans-3-Chloroacrylic acid; cis-3-Chloroacrylic acid; 1,2-Dichloroethane; 2-Chloroethanol; Chloroacetaldehyde; Chloroacetic acid; Tetrachloroethene; Trichloroethene; trans-1,2-Dichloroethene; cis-1,2-Dichloroethene; Vinyl chloride; Trichloroethanol; TCE epoxide; Dichloroacetate; Trichloroacetate; Chloral; cis-3-Chloroallyl aldehyde; 1,1,1-Trichloroethane; 1,1-Dichloroethane; Chloroethane; Chloroethylene oxide; 2-Hydroxyethyl-CoM; 2-Chloro-2-hydroxyethyl-CoM

This pathway is Chloroalkane and chloroalkene degradation - Bacillus arachidis.
KEGG pathway bard00625
Class: Metabolism > Xenobiotics biodegradation and metabolism

Related pathways:
* Pyruvate metabolism; Glyoxylate and dicarboxylate metabolism; Methane metabolism
